Organism: Rattus norvegicus (translated from human by orthology)

Regulation collected from pathway and interaction resources:
1. Zfp13 represses transcription of [this gene product] [GOA; PMID 20231359]

Target: Mpv17
Identifier: A0A8I6ADY6